Organism: Kibdelosporangium aridum. Proteins placed by automatic annotation (unreviewed entries).

Sub-pathway: FAD from FMN
Step 1 of 1: FAD synthase (EC 2.7.7.2); riboflavin kinase (EC 2.7.1.26). Genes: SAMN05661093_04764 (A0A1Y5XQ70)
  FMN + ATP + H(+) = FAD + diphosphate [RHEA:17237]
  riboflavin + ATP = FMN + ADP + H(+) [RHEA:14357]

Pathway: FAD biosynthesis (cofactor biosynthesis) in Kibdelosporangium aridum.
